Organism: Medicago truncatula
Source: MapMan bin assignment (PLAZA 5.0)

Dodecenoyl-CoA isomerase (3):
Medtr2g013460, Medtr7g024280, Medtr7g024300

Dienoyl-CoA isomerase (1):
Medtr3g085700

Dienoyl-CoA reductase (1):
Medtr8g442750

Acyl-CoA thioesterase (3):
Medtr5g056230, Medtr5g056300, Medtr5g056390

MapMan bin: Lipid metabolism > lipid degradation > fatty acid degradation > auxiliary degradation activities
Identifier: 5.7.3.5
Parent bin: Lipid metabolism > lipid degradation > fatty acid degradation
Child terms with annotated genes: Lipid metabolism > lipid degradation > fatty acid degradation > auxiliary degradation activities > dodecenoyl-CoA isomerase (3); Lipid metabolism > lipid degradation > fatty acid degradation > auxiliary degradation activities > dienoyl-CoA isomerase (1); Lipid metabolism > lipid degradation > fatty acid degradation > auxiliary degradation activities > dienoyl-CoA reductase (1); Lipid metabolism > lipid degradation > fatty acid degradation > auxiliary degradation activities > acyl-CoA thioesterase (3)
